Sterol Biosynthesis in Elizabethkingia anophelis NUHP1
Subsystem of EMBL GEMs Elizabethkingia anophelis NUHP1, a genome-scale metabolic model of Elizabethkingia anophelis NUHP1. It holds 3 reactions and 1 gene.
The model file names no subsystems; reactions are grouped by the subsystem or pathway that their identifiers have in BiGG, VMH, KEGG or MetaCyc, so a group may be only a fragment of its pathway.

reaction | equation | compartment | EC | gene rule | PMID
Mevalonate kinase  utp | UTP + R Mevalonate -> H+ + UDP + R 5 Phosphomevalonate | cytosol | 2.7.1.36 | - | -
Phosphomevalonate kinase | ATP + R 5 Phosphomevalonate -> ADP + R 5 Diphosphomevalonate | cytosol | 2.7.4.2 | - | -
Diphosphomevalonate decarboxylase | ATP + R 5 Diphosphomevalonate -> ADP + CO2 + Isopentenyl diphosphate + Phosphate | cytosol | 4.1.1.33 | WP_024566152.1 | -